Organism: Agreia COWG, genome GCF_904528075.1 (Actinomycetota); 3 of 3 orthologous groups of one pathway present.

- ThrB, Homoserine kinase (COG0083; EC 2.7.1.39): AGREI_RS08950 (WP_202567369.1, 311 aa)
  L-homoserine + ATP = O-phospho-L-homoserine + ADP + H(+)
- SrkA, Homoserine kinase (COG2334; EC 2.7.1.39): AGREI_RS00420 (WP_202565609.1, 243 aa)
  L-homoserine + ATP = O-phospho-L-homoserine + ADP + H(+)
- ThrC, Threonine synthase (COG0498; EC 4.2.3.1): AGREI_RS08955 (WP_237656893.1, 365 aa)
  O-phospho-L-homoserine + H2O = L-threonine + phosphate

Pathway or system: Threonine biosynthesis.
